Glutamate metabolism in Amphritea atlantica DSM 18887
Subsystem of EMBL GEMs Amphritea atlantica DSM 18887, a genome-scale metabolic model of Amphritea atlantica DSM 18887. It holds 6 reactions and 11 genes.
The model file names no subsystems; reactions are grouped by the subsystem or pathway that their identifiers have in BiGG, VMH, KEGG or MetaCyc, so a group may be only a fragment of its pathway.

1. Glutaminase, EC 6.3.5.5
   L-Glutamine + H2O -> L-Glutamate + Ammonium  (periplasm)
   Genes: WP_091354267.1

2. Glutamine synthetase, EC 6.3.1.2
   ATP + L-Glutamate + Ammonium -> ADP + L-Glutamine + H+ + Phosphate  (cytosol)
   Genes: WP_091352992.1 or WP_091353619.1 or WP_091357784.1 or WP_091359773.1

3. Glutaminase, EC 6.3.5.5
   L-Glutamine + H2O -> L-Glutamate + Ammonium  (cytosol)
   Genes: WP_091353401.1 or WP_091358514.1

4. Glutamate dehydrogenase  NAD, EC 1.4.1.4
   L-Glutamate + H2O + NAD+ -> 2-Oxoglutarate + H+ + NADH + Ammonium  (cytosol)
   Genes: WP_091353164.1

5. Glutamate synthase  NADH2, EC 1.4.1.14
   2-Oxoglutarate + L-Glutamine + H+ + NADH -> 2 L-Glutamate + NAD+  (cytosol)
   Genes: WP_091356757.1

6. Glutamate synthase (NADPH), EC 1.4.1.13
   2-Oxoglutarate + L-Glutamine + H+ + NADPH -> 2 L-Glutamate + NADP+  (cytosol)
   Genes: WP_091354932.1 and WP_091354937.1